L-threonine biosynthesis in Bartonella tamiae Th239

Class: Amino-acid biosynthesis. Proteins placed by automatic annotation (unreviewed entries).

Sub-pathway: L-threonine from L-aspartate
Step 1 of 5: aspartate kinase (EC 2.7.2.4). Genes: ME5_00860 (J0R499)
  L-aspartate + ATP = 4-phospho-L-aspartate + ADP [RHEA:23776]
Step 2 of 5: aspartate-semialdehyde dehydrogenase (EC 1.2.1.11). Genes: asd (ME5_01906, J1JXJ9)
  L-aspartate 4-semialdehyde + phosphate + NADP(+) = 4-phospho-L-aspartate + NADPH + H(+) [RHEA:24284]
Step 4 of 5: homoserine kinase (EC 2.7.1.39). Genes: thrB (ME5_00940, J0R4F8)
  L-homoserine + ATP = O-phospho-L-homoserine + ADP + H(+) [RHEA:13985]
Step 5 of 5: threonine synthase (EC 4.2.3.1). Genes: ME5_00932 (J0QWX2)
  O-phospho-L-homoserine + H2O = L-threonine + phosphate [RHEA:10840]

Not placed at a step:
Other members. Genes: ME5_01428 (J1JV75)
